MapMan bin: RNA processing > organelle machinery > post-transcriptional gene expression regulation > plastidial mRNA processing factor (CRP1)
Species: Glycine max
Database: MapMan bin assignment (PLAZA 5.0)
Identifier: 16.11.5.2
Parent bin: RNA processing > organelle machinery > post-transcriptional gene expression regulation

Genes assigned to this bin (2):
- LOC100778551 (pentatricopeptide repeat-containing protein At5g42310, chloroplastic)
- LOC100808427 (pentatricopeptide repeat-containing protein At5g42310, chloroplastic)
